MapMan bin: Protein biosynthesis > ribosome biogenesis > small ribosomal subunit (SSU) > SSU proteome > component RPS2
Species: Chara braunii
Database: MapMan bin assignment (PLAZA 5.0)
Identifier: 17.1.3.1.2
Parent bin: Protein biosynthesis > ribosome biogenesis > small ribosomal subunit (SSU) > SSU proteome

Genes assigned to this bin (2):
- CBR_g36661
- CBR_g40858
